Non-phosphorylated Entner-Doudoroff pathway in Geodermatophilaceae bacterium NBWT11

Genome GCA_014218215.1 (Actinomycetota); 10 of 11 orthologous groups present.

- Gdh, Glucose 1-dehydrogenase (COG1063; EC 1.1.1.47): F1C76_01865 (QNG35519.1, 347 aa), F1C76_07545 (QNG36461.1, 351 aa), F1C76_08200 (QNG36574.1, 339 aa), F1C76_08245 (QNG36582.1, 352 aa), F1C76_15155 (QNG37739.1, 404 aa), F1C76_16280 (QNG37934.1, 392 aa), F1C76_19465 (QNG38447.1, 380 aa), F1C76_21840 (QNG38827.1, 324 aa), F1C76_22170 (QNG38876.1, 360 aa)
- Gld, Glucose 1-dehydrogenase (COG2303; EC 1.1.5.9): F1C76_02535 (QNG35630.1, 538 aa), F1C76_06880 (QNG36347.1, 529 aa), F1C76_12270 (QNG37259.1, 530 aa)
- Gnl, Gluconolactonase (COG3386; EC 3.1.1.17): F1C76_01815 (QNG35511.1, 296 aa), F1C76_14030 (QNG37554.1, 309 aa)
- GntK, Gluconate kinase (COG3265; EC 2.7.1.12): F1C76_16615 (QNG37984.1, 178 aa)
- GntF, Gluconate kinase (COG1070; EC 2.7.1.12): F1C76_07980 (QNG36534.1, 450 aa), F1C76_09220 (QNG36751.1, 461 aa), F1C76_17475 (QNG38122.1, 500 aa), F1C76_17510 (QNG38129.1, 486 aa)
- Gad, Gluconate dehydratase (COG4948; EC 4.2.1.39): F1C76_02680 (QNG38957.1, 370 aa), F1C76_05935 (QNG39042.1, 308 aa)
- CutA, Glyceraldehyde dehydrogenase large chain (COG1529; EC 1.2.99.8): F1C76_06445 (QNG36276.1, 763 aa), F1C76_08685 (QNG36660.1, 825 aa), F1C76_10800 (QNG37015.1, 803 aa), F1C76_15780 (QNG37848.1, 689 aa)
- CutB, Glyceraldehyde dehydrogenase medium chain (COG1319; EC 1.2.99.8): F1C76_06435 (QNG36274.1, 288 aa), F1C76_08680 (QNG36659.1, 286 aa), F1C76_10810 (QNG37017.1, 289 aa), F1C76_15775 (QNG37847.1, 341 aa)
- CutC, Glyceraldehyde dehydrogenase small chain (COG2080; EC 1.2.99.8): F1C76_06440 (QNG36275.1, 167 aa), F1C76_08690 (QNG36661.1, 168 aa), F1C76_10805 (QNG37016.1, 171 aa), F1C76_15770 (QNG37846.1, 173 aa)
- GarK, Glycerate 2-kinase (COG1929; EC 2.7.1.165): F1C76_07160 (QNG36399.1, 391 aa), F1C76_17560 (QNG38136.1, 369 aa)
Not found in this genome: GckA (COG2379)
